Protein modification > targeting peptide maturation > plastid > plastidial protease (EGY)
Schrenkiella parvula, MapMan bin assignment (PLAZA 5.0)

Identifier: 18.11.3.1
Parent bin: Protein modification > targeting peptide maturation > plastid

Genes assigned to this bin (2):
- Sp6g37160
- Sp7g07090
